Organism: Oryza punctata

Inferred computationally, by protein orthology, from the curated rice pathway; names of forms and residue numbers follow that pathway's proteins.

Steps (the source gives no order):

Reaction 1: RBOH generate superoxide from oxygen in plastid
Inputs: NADPH [plastid stroma] + 2 O2 [plastid]
Outputs: H+ [plastid stroma] + NADP+ [plastid stroma] + 2 O2.- [chloroplast]
Catalysed by: RBOH / NADPH oxidase [chloroplast thylakoid membrane], superoxide-generating NAD(P)H oxidase activity (EC 1.6.3)
Where:
  O2.- = superoxide
  RBOH / NADPH oxidase = any of RBOHE, RBOHF
Leads on, in another pathway, to: Superoxide dismutase plastid

Reaction 2: RBOHs generate superoxide from oxygen during respiration in the mitochondria
Inputs: NADPH + 2 O2
Outputs: H+ + NADP+ + 2 O2.-
Compartment: mitochondrial matrix
Catalysed by: RBOH / NADPH oxidases [mitochondrion], superoxide-generating NAD(P)H oxidase activity (EC 1.6.3)
Where:
  RBOH / NADPH oxidases = any of Homologues of RBOHA, OPUNC09G10100
  Homologues of RBOHA = any of OPUNC01G29820, OPUNC01G29840
Leads on, in another pathway, to: Superoxide dismutase mt

Reaction 3: RBOHs generate superoxide from oxygen in plasma membrane
Inputs: O2 + NADPH
Outputs: NADP+ + H+ + O2.-
Compartment: cytosol
Catalysed by: OPUNC12G13390 [plasma membrane], superoxide-generating NAD(P)H oxidase activity (EC 1.6.3)
Leads on, in another pathway, to: Superoxide dismutase cytosol

Reaction 4: Phosphorylation of RBOHH
Inputs: ATP [cytosol] + OPUNC12G13390 [plasma membrane]
Outputs: ADP [cytosol] + phospho-OPUNC12G13390 [plasma membrane]
Catalysed by: CPK 5/13 [cytosol], obsolete calcium-dependent protein kinase activity
Where:
  phospho-OPUNC12G13390: with phosphorylated residue
  CPK 5/13 = any of CPK13, CPK5

Genes (4): OPUNC01G29820, OPUNC01G29840, OPUNC09G10100, OPUNC12G13390
Oryza sativa Japonica Group genes: CPK13, CPK5, RBOHE, RBOHF

Pathway: Generation of superoxide radicals
Plant Reactome R-OPU-9607185

Parent pathway: Reactive oxygen species (ROS) homeostasis